# Cytoskeleton organisation > microfilament network > actin-membrane compartment interaction

Organism: Zea mays
Source: MapMan bin assignment (PLAZA 5.0)

Cytoskeleton organisation > microfilament network > actin-membrane compartment interaction > NET-type actin-membrane nexus protein families (18):
- LOC103647964 (protein NETWORKED 2A)
- LOC100274606 (uncharacterized LOC100274606)
- LOC100272971 (uncharacterized LOC100272971)
- LOC103651040 (protein NETWORKED 2A)
- Zm00001eb362130
- LOC100280515 (CENP-E like kinetochore protein)
- LOC103643709 (protein NETWORKED 1B)
- LOC103635773 (protein NETWORKED 2A)
- LOC103626210 (protein NETWORKED 1A)
- LOC100273891 (Protein NETWORKED 4A)
- LOC103643560 (protein NETWORKED 1D)
- Zm00001eb123210
- Zm00001eb265800
- LOC103636524 (protein NETWORKED 2A)
- LOC103630447 (uncharacterized LOC103630447)
- LOC100279886 (Protein NETWORKED 3A)
- LOC103650681 (protein NETWORKED 2D)
- LOC103640580 (protein NETWORKED 1A)

Identifier: 20.2.5
Parent bin: Cytoskeleton organisation > microfilament network
Child terms with annotated genes: Cytoskeleton organisation > microfilament network > actin-membrane compartment interaction > NET-type actin-membrane nexus protein families (18)
